Pathway: Thiamine metabolism - Ammodytes marinus (lesser sand-eel)
KEGG pathway ammm00730
Organism: Ammodytes marinus (lesser sand-eel)
Projected from a reference pathway through KEGG orthologs, so not all of it need apply to this organism.
Only part of this genome's gene assignments is listed here.
Class: Metabolism > Metabolism of cofactors and vitamins

Reactions
* Thiamin monophosphate => Thiamine. Thiamin monophosphate + H2O <=> Thiamine + Orthophosphate (R02135, EC 3.1.3.1). Catalysed by alkaline phosphatase: alpl (307248830).
